A KEGG organism pathway
Organism: Drosophila serrata (Eukaryotes > Animals > Insects > Diptera)
The steps and any description are KEGG's general ones. This genome's genes are matched to them by orthology.

## Reactions
  L-Tyrosine => L-Tyrosyl-tRNA(Tyr). ATP + L-Tyrosine + tRNA(Tyr) <=> AMP + Diphosphate + L-Tyrosyl-tRNA(Tyr) (R02918, EC 6.1.1.1). Catalysed by tyrosyl-tRNA synthetase: TyrRS (110188360), TyrRS-m (110189264).
  L-Alanine => L-Alanyl-tRNA. ATP + L-Alanine + tRNA(Ala) <=> AMP + Diphosphate + L-Alanyl-tRNA (R03038, EC 6.1.1.7). Catalysed by alanyl-tRNA synthetase: AlaRS (110183838), AlaRS-m (110189101).
  L-Arginine => L-Arginyl-tRNA(Arg). ATP + L-Arginine + tRNA(Arg) <=> AMP + Diphosphate + L-Arginyl-tRNA(Arg) (R03646, EC 6.1.1.19). Catalysed by arginyl-tRNA synthetase: ArgRS (110184388), ArgRS-m (110186650).
  L-Asparagine => L-Asparaginyl-tRNA(Asn). ATP + L-Asparagine + tRNA(Asn) <=> AMP + Diphosphate + L-Asparaginyl-tRNA(Asn) (R03648, EC 6.1.1.22). Catalysed by asparaginyl-tRNA synthetase: AsnRS (110181410), AsnRS-m (110191564).
  L-Asparaginyl-tRNA(Asn) => L-Aspartyl-tRNA(Asn). L-Asparaginyl-tRNA(Asn) + L-Glutamate + Orthophosphate + ADP <=> L-Aspartyl-tRNA(Asn) + L-Glutamine + ATP + H2O (R04212, EC 6.3.5.6). Catalysed by aspartyl-tRNA(Asn)/glutamyl-tRNA(Gln) amidotransferase subunit A: GatA (110191219); aspartyl-tRNA(Asn)/glutamyl-tRNA(Gln) amidotransferase subunit B: GatB (110191070); aspartyl-tRNA(Asn)/glutamyl-tRNA(Gln) amidotransferase subunit C: 110185638.
  L-Cysteine => L-Cysteinyl-tRNA(Cys). ATP + L-Cysteine + tRNA(Cys) <=> AMP + Diphosphate + L-Cysteinyl-tRNA(Cys) (R03650, EC 6.1.1.16). Catalysed by cysteinyl-tRNA synthetase: CysRS (110178266), CysRS-m (110179268).
  L-Glutamine => Glutaminyl-tRNA. ATP + L-Glutamine + tRNA(Gln) <=> AMP + Diphosphate + Glutaminyl-tRNA (R03652, EC 6.1.1.18). Catalysed by glutaminyl-tRNA synthetase: GlnRS (110186972).
  Glutaminyl-tRNA => L-Glutamyl-tRNA(Gln). Glutaminyl-tRNA + L-Glutamate + Orthophosphate + ADP <=> L-Glutamyl-tRNA(Gln) + L-Glutamine + ATP + H2O (R03905, EC 6.3.5.7). Catalysed by aspartyl-tRNA(Asn)/glutamyl-tRNA(Gln) amidotransferase subunit A: GatA; aspartyl-tRNA(Asn)/glutamyl-tRNA(Gln) amidotransferase subunit B: GatB; aspartyl-tRNA(Asn)/glutamyl-tRNA(Gln) amidotransferase subunit C: 110185638.
  Glycine => Glycyl-tRNA(Gly). ATP + Glycine + tRNA(Gly) <=> AMP + Diphosphate + Glycyl-tRNA(Gly) (R03654, EC 6.1.1.14). Catalysed by glycyl-tRNA synthetase: GlyRS (110176212).
  L-Histidine => L-Histidyl-tRNA(His). ATP + L-Histidine + tRNA(His) <=> AMP + Diphosphate + L-Histidyl-tRNA(His) (R03655, EC 6.1.1.21). Catalysed by histidyl-tRNA synthetase: HisRS (110182636).
  L-Isoleucine => L-Isoleucyl-tRNA(Ile). ATP + L-Isoleucine + tRNA(Ile) <=> AMP + Diphosphate + L-Isoleucyl-tRNA(Ile) (R03656, EC 6.1.1.5). Catalysed by isoleucyl-tRNA synthetase: IleRS (110190192), IleRS-m (110190666).
  L-Leucine => L-Leucyl-tRNA. ATP + L-Leucine + tRNA(Leu) <=> AMP + Diphosphate + L-Leucyl-tRNA (R03657, EC 6.1.1.4). Catalysed by leucyl-tRNA synthetase: LeuRS (110176966), LeuRS-m (110189904).
  L-Lysine => L-Lysyl-tRNA. ATP + L-Lysine + tRNA(Lys) <=> AMP + Diphosphate + L-Lysyl-tRNA (R03658, EC 6.1.1.6). Catalysed by lysyl-tRNA synthetase, class II: LysRS (110182094).
  L-Methionine => L-Methionyl-tRNA. ATP + L-Methionine + tRNA(Met) <=> AMP + Diphosphate + L-Methionyl-tRNA (R03659, EC 6.1.1.10). Catalysed by methionyl-tRNA synthetase: MetRS (110184085), MetRS-m (110186929).
  L-Methionyl-tRNA + 10-Formyltetrahydrofolate <=> Tetrahydrofolate + N-Formylmethionyl-tRNA (R03940, EC 2.1.2.9). Catalysed by methionyl-tRNA formyltransferase: 110191059.
  L-Phenylalanine => L-Phenylalanyl-tRNA(Phe). ATP + L-Phenylalanine + tRNA(Phe) <=> AMP + Diphosphate + L-Phenylalanyl-tRNA(Phe) (R03660, EC 6.1.1.20). Catalysed by phenylalanyl-tRNA synthetase alpha chain: PheRS-m (110178341), alpha-PheRS (110179735); phenylalanyl-tRNA synthetase beta chain: beta-PheRS (110187712).
  L-Proline => L-Prolyl-tRNA(Pro). ATP + L-Proline + tRNA(Pro) <=> AMP + Diphosphate + L-Prolyl-tRNA(Pro) (R03661, EC 6.1.1.15). Catalysed by prolyl-tRNA synthetase: ProRS-m (110188808); bifunctional glutamyl/prolyl-tRNA synthetase: GluProRS (110191261).
  L-Serine => L-Seryl-tRNA(Ser). ATP + L-Serine + tRNA(Ser) <=> AMP + Diphosphate + L-Seryl-tRNA(Ser) (R03662, EC 6.1.1.11). Catalysed by seryl-tRNA synthetase: SerRS (110187242), Slimp (110191170), SerRS-m (110191777).
  L-Threonine => L-Threonyl-tRNA(Thr). ATP + L-Threonine + tRNA(Thr) <=> AMP + Diphosphate + L-Threonyl-tRNA(Thr) (R03663, EC 6.1.1.3). Catalysed by threonyl-tRNA synthetase: ThrRS (110187320).
  L-Tryptophan => L-Tryptophanyl-tRNA(Trp). ATP + L-Tryptophan + tRNA(Trp) <=> AMP + Diphosphate + L-Tryptophanyl-tRNA(Trp) (R03664, EC 6.1.1.2). Catalysed by tryptophanyl-tRNA synthetase: 110178893, TrpRS (110186611).
  L-Valine => L-Valyl-tRNA(Val). ATP + L-Valine + tRNA(Val) <=> AMP + Diphosphate + L-Valyl-tRNA(Val) (R03665, EC 6.1.1.9). Catalysed by valyl-tRNA synthetase: ValRS (110189769), ValRS-m (110190496).
  L-Aspartate => L-Aspartyl-tRNA(Asp). tRNA(Asp) + L-Aspartate + ATP <=> L-Aspartyl-tRNA(Asp) + Diphosphate + AMP (R05577, EC 6.1.1.12). Catalysed by aspartyl-tRNA synthetase: AspRS-m (110184870); aspartyl-tRNA synthetase: AspRS (110189288).
  L-Glutamate => L-Glutamyl-tRNA(Glu). tRNA(Glu) + L-Glutamate + ATP <=> L-Glutamyl-tRNA(Glu) + Diphosphate + AMP (R05578, EC 6.1.1.17). Catalysed by glutamyl-tRNA synthetase: GluRS-m (110188532); bifunctional glutamyl/prolyl-tRNA synthetase: GluProRS.
  L-Serine => L-Seryl-tRNA(Sec). ATP + L-Serine + tRNA(Sec) <=> AMP + Diphosphate + L-Seryl-tRNA(Sec) (R08218, EC 6.1.1.11). Catalysed by seryl-tRNA synthetase: SerRS, Slimp, SerRS-m.
  L-Seryl-tRNA(Sec) => O-Phosphoseryl-tRNA(Sec). L-Seryl-tRNA(Sec) + ATP <=> O-Phosphoseryl-tRNA(Sec) + ADP (R08223, EC 2.7.1.164). Catalysed by O-phosphoseryl-tRNA(Sec) kinase: Pstk (110180106).
  O-Phosphoseryl-tRNA(Sec) => L-Selenocysteinyl-tRNA(Sec). O-Phosphoseryl-tRNA(Sec) + Selenophosphoric acid + H2O <=> L-Selenocysteinyl-tRNA(Sec) + 2 Orthophosphate (R08224, EC 2.9.1.2). Catalysed by O-phospho-L-seryl-tRNASec:L-selenocysteinyl-tRNA synthase: SecS (110187768).

This pathway is Aminoacyl-tRNA biosynthesis - Drosophila serrata.
KEGG pathway dsr00970
Class: Genetic Information Processing > Translation
